Tetrahydrofolate biosynthesis in Plenodomus tracheiphilus IPT5

Class: Cofactor biosynthesis. Proteins placed by automatic annotation (unreviewed entries).

Sub-pathway: 4-aminobenzoate from chorismate
Step 1 of 2: aminodeoxychorismate synthase (EC 2.6.1.85). Genes: T440DRAFT_495684 (A0A6A7BKQ4)
  chorismate + L-glutamine = 4-amino-4-deoxychorismate + L-glutamate [RHEA:11672]

Sub-pathway: 7,8-dihydrofolate from 2-amino-4-hydroxy-6-hydroxymethyl-7,8-dihydropteridine diphosphate and 4-aminobenzoate
Step 1 of 2: dihydropteroate synthase (EC 2.5.1.15); 2-amino-4-hydroxy-6-hydroxymethyldihydropteridine diphosphokinase (EC 2.7.6.3); dihydroneopterin aldolase (EC 4.1.2.25). Genes: T440DRAFT_450433 (A0A6A7B5A0)
  (7,8-dihydropterin-6-yl)methyl diphosphate + 4-aminobenzoate = 7,8-dihydropteroate + diphosphate [RHEA:19949]
  6-hydroxymethyl-7,8-dihydropterin + ATP = (7,8-dihydropterin-6-yl)methyl diphosphate + AMP + H(+) [RHEA:11412]
  7,8-dihydroneopterin = 6-hydroxymethyl-7,8-dihydropterin + glycolaldehyde [RHEA:10540]

Not placed at a step:
Other members. Genes: T440DRAFT_466846 (A0A6A7BB28)
